# Atrazine degradation - Rhizobium rhizogenes K84
KEGG pathway ara00791
Organism: Rhizobium rhizogenes K84 (Prokaryotes > Bacteria > Alphaproteobacteria > Rhizobium)
Projected from a reference pathway through KEGG orthologs, so not all of it need apply to this organism.
Class: Metabolism > Xenobiotics biodegradation and metabolism

## Reactions
  Urea => CO2. Urea + H2O <=> CO2 + 2 Ammonia (R00131, EC 3.5.1.5). Catalysed by urease subunit alpha: ureC (Arad_3467); urease subunit beta: ureB (Arad_3470); urease subunit gamma: ureA (Arad_3472).
  Urea => Urea-1-carboxylate. ATP + Urea + HCO3- <=> ADP + Orthophosphate + Urea-1-carboxylate (R00774, EC 6.3.4.6). Catalysed by urea/guanidine carboxylase: uca (Arad_10038).
  Urea-1-carboxylate => CO2. Urea-1-carboxylate + H2O <=> 2 CO2 + 2 Ammonia (R00005, EC 3.5.1.54). Catalysed by allophanate hydrolase: atzF (Arad_10039), atzF (Arad_9881).
  Urea => HCO3-. Urea + 2 H2O <=> HCO3- + 2 Ammonia (R13420, EC 3.5.1.5). Catalysed by urease subunit alpha: ureC; urease subunit beta: ureB; urease subunit gamma: ureA.
  Biuret => Urea-1-carboxylate. Biuret + H2O <=> Urea-1-carboxylate + Ammonia (R05563, EC 3.5.1.84). Catalysed by biuret amidohydrolase: Arad_9882, Arad_9883.
  ATP + Guanidine + HCO3- <=> ADP + Orthophosphate + Carboxyguanidine (R13626, EC 6.3.4.26). Catalysed by urea/guanidine carboxylase: uca.
